Organism: Ketobacter alkanivorans GI5, genome GCF_002863865.1 (Gammaproteobacteria); 7 of 13 orthologous groups of one pathway present.

- PanB, Ketopantoate hydroxymethyltransferase (COG0413; EC 2.1.2.11): Kalk_RS16115 (WP_199767934.1, 264 aa)
- PanE, Ketopantoate reductase (COG1893; EC 1.1.1.169): Kalk_RS06165 (WP_158643337.1, 331 aa), Kalk_RS17630 (WP_101895502.1, 293 aa)
- GadA, Aspartate 1-decarboxylase (COG0076; EC 4.1.1.11): Kalk_RS10635 (WP_101894227.1, 557 aa)
- PanC, Pantothenate synthetase (pantoate--beta-alanine ligase, AMP-forming) (COG0414; EC 6.3.2.1): Kalk_RS16110 (WP_101895229.1, 282 aa)
- CoaBC, Phosphopantothenoylcysteine synthetase (COG0452; EC 4.1.1.36;EC 6.3.2.5): Kalk_RS10255 (WP_101894157.1, 403 aa)
- CoaD, Phosphopantetheine adenylyltransferase (COG0669; EC 2.7.7.3): Kalk_RS10145 (WP_199768046.1, 161 aa)
- CoaE, Dephospho-CoA kinase (COG0237; EC 2.7.1.24): Kalk_RS17515 (WP_101895481.1, 199 aa)
Not found in this genome: PanD (COG0853), aPPS (COG1701), CoaA (COG1072), PanK (COG5146), PoK (COG1829), CAB4 (COG1019)

Pathway or system: Pantothenate/CoA biosynthesis.
